Gluconeogenesis in Herbiconiux flava

Class: Carbohydrate biosynthesis. Proteins placed by automatic annotation (unreviewed entries).

Member: phosphoenolpyruvate carboxykinase (GTP) (EC 4.1.1.32). Genes: pckG (BJ984_001951, A0A852SPS3)
  oxaloacetate + GTP = phosphoenolpyruvate + GDP + CO2 [RHEA:10388]
Member: fructose-bisphosphatase (EC 3.1.3.11). Genes: BJ984_003024 (A0A852SSH6)
  beta-D-fructose 1,6-bisphosphate + H2O = beta-D-fructose 6-phosphate + phosphate [RHEA:11064]
Member: glucose-6-phosphate isomerase (EC 5.3.1.9). Genes: pgi (BJ984_002429, A0A852SR10)
  alpha-D-glucose 6-phosphate = beta-D-fructose 6-phosphate [RHEA:11816]
Member: triose-phosphate isomerase (EC 5.3.1.1). Genes: tpiA (BJ984_002576, A0A852SR54)
  D-glyceraldehyde 3-phosphate = dihydroxyacetone phosphate [RHEA:18585]
